Organism: Phenylobacterium zucineum HLK1, genome GCF_000017265.1 (Alphaproteobacteria); 7 of 13 orthologous groups of one pathway present.

- PanB, Ketopantoate hydroxymethyltransferase (COG0413; EC 2.1.2.11): PHZ_RS08455 (WP_012522087.1, 275 aa)
  (6R)-5,10-methylene-5,6,7,8-tetrahydrofolate + 3-methyl-2-oxobutanoate + H2O = 2-dehydropantoate + (6S)-5,6,7,8-tetrahydrofolate
- PanD, Aspartate 1-decarboxylase (COG0853; EC 4.1.1.11): PHZ_RS14205 (WP_012523116.1, 118 aa)
  L-aspartate + H(+) = beta-alanine + CO2
- GadA, Aspartate 1-decarboxylase (COG0076; EC 4.1.1.11): PHZ_RS03785 (WP_012521260.1, 585 aa), PHZ_RS12385 (WP_012522791.1, 408 aa)
  L-aspartate + H(+) = beta-alanine + CO2
- PanC, Pantothenate synthetase (pantoate--beta-alanine ligase, AMP-forming) (COG0414; EC 6.3.2.1): PHZ_RS07135 (WP_012521851.1, 282 aa)
  (R)-pantoate + beta-alanine + ATP = (R)-pantothenate + AMP + diphosphate + H(+)
- CoaBC, Phosphopantothenoylcysteine synthetase (COG0452; EC 4.1.1.36;EC 6.3.2.5): PHZ_RS18940 (WP_041373716.1, 397 aa)
  N-[(R)-4-phosphopantothenoyl]-L-cysteine + H(+) = (R)-4'-phosphopantetheine + CO2; (R)-4'-phosphopantothenate + L-cysteine + CTP = N-[(R)-4-phosphopantothenoyl]-L-cysteine + CMP + diphosphate + H(+)
- CoaD, Phosphopantetheine adenylyltransferase (COG0669; EC 2.7.7.3): PHZ_RS07680 (WP_012521955.1, 164 aa)
  (R)-4'-phosphopantetheine + ATP + H(+) = 3'-dephospho-CoA + diphosphate
- CoaE, Dephospho-CoA kinase (COG0237; EC 2.7.1.24): PHZ_RS00020 (WP_012520566.1, 203 aa)
  3'-dephospho-CoA + ATP = ADP + CoA + H(+)
Not found in this genome: PanE (COG1893), aPPS (COG1701), CoaA (COG1072), PanK (COG5146), PoK (COG1829), CAB4 (COG1019)

Pathway or system: Pantothenate/CoA biosynthesis.
